AMP biosynthesis via salvage pathway in Daphnia galeata

Class: Purine metabolism. Proteins placed by automatic annotation (unreviewed entries).

Member: protein-serine/threonine phosphatase (EC 3.1.3.16). Genes: DGAL_LOCUS8355 (A0A8J2RML0)
  O-phospho-L-threonyl-[protein] + H2O = L-threonyl-[protein] + phosphate [RHEA:47004]
  O-phospho-L-seryl-[protein] + H2O = L-seryl-[protein] + phosphate [RHEA:20629]
Other members. Genes: DGAL_LOCUS11533 (A0A8J2RTT6)
